Glycine, serine, alanine, and threonine metabolism in Turicibacter sp HGF1
Subsystem of AGORA2 Turicibacter sp HGF1, a genome-scale metabolic model of Turicibacter sp HGF1, version 2.01. It holds 6 reactions and 9 genes.

reaction | equation | compartment | EC | gene rule | PMID
aspartate-semialdehyde dehydrogenase | L-Aspartate 4-semialdehyde + NADP+ + phosphate ⇌ 4-Phospho-L-aspartate + H+ + NADPH | cytosol | 1.2.1.11 | HMPREF9402_RS06105 or HMPREF9402_RS13410 | -
aspartate kinase | L-aspartate + ATP ⇌ 4-Phospho-L-aspartate + ADP | cytosol | 2.7.2.4 | HMPREF9402_RS06110 or HMPREF9402_RS13405 | -
Phosphoserine Phosphatase (L-Serine) | H2O + O-Phospho-L-serine → phosphate + L-serine | cytosol | 3.1.3.3 | HMPREF9402_RS13220 | -
Glycine Hydroxymethyltransferase, Reversible | L-serine + 5,6,7,8-Tetrahydrofolate ⇌ Glycine + H2O + 5,10-Methylenetetrahydrofolate | cytosol | 2.1.2.1 | HMPREF9402_RS01760 | -
Threonine Aldolase | L-threonine ⇌ Acetaldehyde + Glycine | cytosol | 4.1.2.5 | HMPREF9402_RS13585 or HMPREF9402_RS07630 | -
L-Threonine Deaminase | L-threonine → 2-Oxobutanoate + Ammonium | cytosol | 4.3.1.19 | HMPREF9402_RS09835 | -

Genes: HMPREF9402_RS06105, HMPREF9402_RS13410, HMPREF9402_RS06110, HMPREF9402_RS13405, HMPREF9402_RS01760, HMPREF9402_RS13220, HMPREF9402_RS13585, HMPREF9402_RS07630, HMPREF9402_RS09835